Organism: Rhynchophorus ferrugineus. Proteins placed by automatic annotation (unreviewed entries).

Sub-pathway: 7,8-dihydroneopterin triphosphate from GTP
Step 1 of 1: GTP cyclohydrolase I (EC 3.5.4.16). Genes: GWI33_013818 (A0A834I3X1), GWI33_013816 (A0A834I6B3), GWI33_013817 (A0A834I8H1), GWI33_009620 (A0A834ID74), GWI33_009250 (A0A834M9X9)
  GTP + H2O = 7,8-dihydroneopterin 3'-triphosphate + formate + H(+) [RHEA:17473]

Pathway: 7,8-dihydroneopterin triphosphate biosynthesis (cofactor biosynthesis) in Rhynchophorus ferrugineus.
